IMP biosynthesis via salvage pathway in Streptomyces lonarensis

Class: Purine metabolism. Proteins placed by automatic annotation (unreviewed entries).

Sub-pathway: IMP from hypoxanthine
Step 1 of 1: hypoxanthine phosphoribosyltransferase (EC 2.4.2.8). Genes: hpt (HCN56_02190, A0A7X6CXK3)
  IMP + diphosphate = hypoxanthine + 5-phospho-alpha-D-ribose 1-diphosphate [RHEA:17973]
  GMP + diphosphate = guanine + 5-phospho-alpha-D-ribose 1-diphosphate [RHEA:25424]
